Alternate Carbon Metabolism in Moraxella cuniculi DSM 21768
Subsystem of EMBL GEMs Moraxella cuniculi DSM 21768, a genome-scale metabolic model of Moraxella cuniculi DSM 21768. It holds 30 reactions and 22 genes.
The model file names no subsystems; reactions are grouped by the subsystem or pathway that their identifiers have in BiGG, VMH, KEGG or MetaCyc, so a group may be only a fragment of its pathway.

reaction | equation | compartment | EC | gene rule | PMID
A5PISO: Arabinose-5-phosphate isomerase | D-Ribulose 5-phosphate ⇌ D-Arabinose 5-phosphate | cytosol | 5.3.1.13 | WP_076555720.1 | -
ACM6PH: N-acetylmuramate 6-phosphate hydrolase | N-acetylmuramate 6-phosphate + H2O → N-Acetyl-D-glucosamine 6-phosphate + D-Lactate | cytosol | 4.2.1.126 | - | -
ALCD1: Alcohol dehydrogenase (methanol) | Methanol + Nicotinamide adenine dinucleotide ⇌ Formaldehyde + H+ + Nicotinamide adenine dinucleotide - reduced | cytosol | 1.1.1.244 | WP_076555797.1 | -
ALDD2x: Aldehyde dehydrogenase (acetaldehyde, NAD) | Acetaldehyde + H2O + Nicotinamide adenine dinucleotide → Acetate + 2 H+ + Nicotinamide adenine dinucleotide - reduced | cytosol | 1.2.1.5 | WP_076554393.1 or WP_076555353.1 or WP_076555679.1 | -
ALDD2y: Aldehyde dehydrogenase (acetaldehyde, NADP) | Acetaldehyde + H2O + Nicotinamide adenine dinucleotide phosphate → Acetate + 2 H+ + Nicotinamide adenine dinucleotide phosphate - reduced | cytosol | 1.2.1.5 | WP_076554393.1 | -
ALDD3y: Aldehyde dehydrogenase (propanal, NADP) | H2O + Nicotinamide adenine dinucleotide phosphate + Propanal → 2 H+ + Nicotinamide adenine dinucleotide phosphate - reduced + Propionate (n-C3:0) | cytosol | - | WP_076554393.1 | -
ACCOAL: Acetate-CoA ligase (ADP-forming) | ATP + Coenzyme A + Propionate (n-C3:0) → ADP + Phosphate + Propanoyl-CoA | cytosol | 6.2.1.13 | - | -
MCITS: 2-methylcitrate synthase | H2O + Oxaloacetate + Propanoyl-CoA → 2-Methylcitrate + Coenzyme A + H+ | cytosol | 2.3.3.5 | WP_076554741.1 | -
MCITD: 2-methylcitrate dehydratase | 2-Methylcitrate → Cis-2-Methylaconitate + H2O | cytosol | 4.2.1.79 | - | -
MICITDr: 2-methylisocitrate dehydratase | Cis-2-Methylaconitate + H2O ⇌ Methylisocitrate | cytosol | 4.2.1.99 | WP_076554743.1 or WP_076555450.1 | -
MCITL2: Methylisocitrate lyase | Methylisocitrate ⇌ Pyruvate + Succinate | cytosol | 4.1.3.30 | WP_076554739.1 | -
OCOAT2r: 3-oxoacid CoA-transferase (Succinyl-CoA: 3-methylbutanoate) | Succinyl-CoA + 3-Methylbutanoic acid ⇌ Succinate + Isovaleryl-CoA | cytosol | - | - | -
VOR1b: 4-methyl-2-oxopentaoate dehydrogenase (ferredoxin) | 4-Methyl-2-oxopentanoate + Coenzyme A + Ferredoxin (oxidized form 4:2) ⇌ CO2 + H+ + Isovaleryl-CoA + Ferredoxin (reduced form 4:2) | cytosol | - | - | -
PPCSCT: Propanoyl-CoA: succinate CoA-transferase | Propanoyl-CoA + Succinate → Propionate (n-C3:0) + Succinyl-CoA | cytosol | 2.8.3.1 | WP_076555206.1 | -
PPAKr: Propionate kinase | ADP + Propanoyl phosphate ⇌ ATP + Propionate (n-C3:0) | cytosol | 2.7.2.15 | WP_076555807.1 | -
PTA2: Phosphate acetyltransferase | Phosphate + Propanoyl-CoA → Coenzyme A + Propanoyl phosphate | cytosol | 2.3.1.8 | WP_076555806.1 | -
ALDD4: Aldehyde dehydrogenase (butanal, NAD) | Butanal + H2O + Nicotinamide adenine dinucleotide → Butyrate (n-C4:0) + 2 H+ + Nicotinamide adenine dinucleotide - reduced | cytosol | - | WP_076555679.1 | -
FRUK: Fructose-1-phosphate kinase | ATP + D-Fructose 1-phosphate → ADP + D-Fructose 1,6-bisphosphate + H+ | cytosol | 2.7.1.56 | WP_078310021.1 | -
G2PP: Glycerol-2-phosphate phosphatase | Glycerol 2-phosphate + H2O → Glycerol + Phosphate | cytosol | 3.1.3.19 | WP_076554817.1 | -
G3PD2: Glycerol-3-phosphate dehydrogenase (NADP) | Glycerol 3-phosphate + Nicotinamide adenine dinucleotide phosphate ⇌ Dihydroxyacetone phosphate + H+ + Nicotinamide adenine dinucleotide phosphate - reduced | cytosol | 1.1.1.94 | WP_076555114.1 | -
ALKP: Alkaline phosphatase | Dihydroxyacetone phosphate + H2O → Dihydroxyacetone + Phosphate | cytosol | 3.1.3.2 | WP_076554855.1 | -
LCADi: Lactaldehyde dehydrogenase | H2O + L-Lactaldehyde + Nicotinamide adenine dinucleotide → 2 H+ + L-Lactate + Nicotinamide adenine dinucleotide - reduced | cytosol | 1.2.1.22 | WP_076554393.1 or WP_076555353.1 or WP_076555679.1 | -
PGLYCP: Phosphoglycolate phosphatase | 2-Phosphoglycolate + H2O → Glycolate + Phosphate | cytosol | 3.1.3.18 | WP_076555472.1 or WP_076555595.1 | -
PGMT: Phosphoglucomutase | D-Glucose 1-phosphate ⇌ D-Glucose 6-phosphate | cytosol | 5.4.2.5 | WP_076555551.1 | -
PMANM: Phosphomannomutase | D-Mannose 1-phosphate ⇌ D-Mannose 6-phosphate | cytosol | 5.4.2.8 | WP_076555551.1 | -
MAN6PI: Mannose-6-phosphate isomerase | D-Mannose 6-phosphate ⇌ D-Fructose 6-phosphate | cytosol | 5.3.1.8 | WP_076555772.1 | -
PPM: Phosphopentomutase | Alpha-D-Ribose 1-phosphate ⇌ Alpha-D-Ribose 5-phosphate | cytosol | 5.4.2, 5.4.2.2, 5.4.2.7 | WP_076555551.1 | -
TAUDO: Taurine dioxygenase | 2-Oxoglutarate + O2 + Taurine → Aminoacetaldehyde + CO2 + H+ + Sulfite + Succinate | cytosol | 1.14.11.17 | WP_076555624.1 | -
TREHpp: Alpha,alpha-trehalase (periplasm) | H2O + Trehalose → 2 D-Glucose | periplasm | 3.2.1.28 | - | -
TRSARr: Tartronate semialdehyde reductase | 2-Hydroxy-3-oxopropanoate + H+ + Nicotinamide adenine dinucleotide - reduced ⇌ (R)-Glycerate + Nicotinamide adenine dinucleotide | cytosol | 1.1.1.60 | WP_076555678.1 | -

Genes: WP_076555720.1, WP_076555797.1, WP_076554393.1, WP_076555353.1, WP_076555679.1, WP_076554855.1, WP_078310021.1, WP_076554817.1, WP_076555114.1, WP_076555772.1, WP_076554739.1, WP_076554741.1, WP_076554743.1, WP_076555450.1, WP_076555472.1, WP_076555595.1, WP_076555551.1, WP_076555807.1, WP_076555206.1, WP_076555806.1, WP_076555624.1, WP_076555678.1